Glycolysis in Enterococcus saccharolyticus subsp. saccharolyticus ATCC 43076

Class: Carbohydrate degradation. Proteins placed by automatic annotation (unreviewed entries).

Sub-pathway: D-glyceraldehyde 3-phosphate and glycerone phosphate from D-glucose
Step 2 of 4: glucose-6-phosphate isomerase (EC 5.3.1.9). Genes: pgi (OMQ_01787, S0JJ40)
  alpha-D-glucose 6-phosphate = beta-D-fructose 6-phosphate [RHEA:11816]
Step 3 of 4: 6-phosphofructokinase (EC 2.7.1.11). Genes: pfkA (OMQ_00616, S0JAM9), pfkA (OMQ_01771, S0NLM2)
  beta-D-fructose 6-phosphate + ATP = beta-D-fructose 1,6-bisphosphate + ADP + H(+) [RHEA:16109]

Sub-pathway: D-glyceraldehyde 3-phosphate from glycerone phosphate
Step 1 of 1: triose-phosphate isomerase (EC 5.3.1.1). Genes: tpiA (OMQ_00759, S0JT14)
  D-glyceraldehyde 3-phosphate = dihydroxyacetone phosphate [RHEA:18585]

Sub-pathway: pyruvate from D-glyceraldehyde 3-phosphate
Step 2 of 5: phosphoglycerate kinase (EC 2.7.2.3). Genes: pgk (OMQ_00758, S0JNE4)
  (2R)-3-phosphoglycerate + ATP = (2R)-3-phospho-glyceroyl phosphate + ADP [RHEA:14801]
Step 3 of 5: phosphoglycerate mutase (2,3-diphosphoglycerate-dependent) (EC 5.4.2.11); phosphoglycerate mutase (2,3-diphosphoglycerate-independent) (EC 5.4.2.12). Genes: gpmA (OMQ_02568, S0JFB1), gpmI (OMQ_02567, S0NZ38)
  (2R)-2-phosphoglycerate = (2R)-3-phosphoglycerate [RHEA:15901]
Step 4 of 5: phosphopyruvate hydratase (EC 4.2.1.11). Genes: eno (OMQ_00760, S0JCK0)
  (2R)-2-phosphoglycerate = phosphoenolpyruvate + H2O [RHEA:10164]
Step 5 of 5: pyruvate kinase (EC 2.7.1.40). Genes: OMQ_01770 (S0NH54)
  pyruvate + ATP = phosphoenolpyruvate + ADP + H(+) [RHEA:18157]
